A KEGG organism pathway
Organism: Thalassomonas haliotis (Prokaryotes > Bacteria > other Gammaproteobacteria > Thalassomonas)
Genes are placed on KEGG's reference pathway by orthology. The organism may not use every step.

Genes
- htpG (H3N35_09505): molecular chaperone HtpG [K04079]
- H3N35_19370: Hsp20/alpha crystallin family protein [K13993]
- H3N35_19375: Hsp20/alpha crystallin family protein [K13993]
- H3N35_19380: Hsp20/alpha crystallin family protein [K13993]
- H3N35_26715: Hsp20/alpha crystallin family protein [K13993]

The pathway described above: Protein processing in endoplasmic reticulum - Thalassomonas haliotis
KEGG pathway that04141
Class: Genetic Information Processing > Folding, sorting and degradation
